EMBL GEMs Pseudonocardia asaccharolytica DSM 44247 NBRC 16224: Galactose metabolism
Organism: Pseudonocardia asaccharolytica DSM 44247 NBRC 16224
3 reactions and 1 gene.
The model file names no subsystems; reactions are grouped by the subsystem or pathway that their identifiers have in BiGG, VMH, KEGG or MetaCyc, so a group may be only a fragment of its pathway.

1. Galactose 1 phosphate uridylyltransferase (GALT), EC 2.7.7.64
   Alpha-D-Galactose 1-phosphate + H+ + UTP <=> Diphosphate + UDPgalactose  (cytosol)
   Genes: WP_028931796.1

2. Beta-glucuronidase (tryptophanyl) (GLCAASE3)
   H2O + Tryptophanyl-beta-D-glucuronide => D-Glucuronate + H+ + L-Tryptophan  (cytosol)

3. Glucuronosyltransferase (tryptophanyl) (GLCURT)
   L-Tryptophan + UDP-D-glucuronate <=> UDP + Tryptophanyl-beta-D-glucuronide  (cytosol)